Organism: Salvia bowleyana
Source: MapMan bin assignment (PLAZA 5.0)

Genes assigned to this bin (1):
- SalBow4G3177

MapMan bin: Carbohydrate metabolism > starch metabolism > granule initiation > initiation factor (MRC/PII1)
Identifier: 3.2.1.3
Parent bin: Carbohydrate metabolism > starch metabolism > granule initiation
